Organism: Physcomitrella patens

Inferred computationally, by protein orthology, from the curated rice pathway; names of forms and residue numbers follow that pathway's proteins.

Steps, following the curated links (steps without a link are placed after those that make their inputs):

(1) Glutaminase
Equation: L-Gln + H2O -> L-Glu + NH3
Location: cytosol
Enzyme or catalyst: glutaminase, glutaminase activity (EC 3.5.1.2)
Where:
  L-Gln = L-glutamine zwitterion
  L-Glu = L-glutamate(1-)
  glutaminase = any of Homologues of LOC_Os02g47850, Homologues of LOC_Os06g15420
  Homologues of LOC_Os02g47850 = any of LOC112288975, LOC112285193
  Homologues of LOC_Os06g15420 = any of Pp3c16_1480, LOC112282879, LOC112276901, LOC112273559
Followed by: step 2

(2) glutamate 5-kinase
Equation: L-Glu + ATP -> L-glutamate-5-phosphate + ADP
Location: cytosol
Enzyme or catalyst: LOC112279186, glutamate 5-kinase activity (EC 2.7.2.11)
Where:
  L-glutamate-5-phosphate = L-gamma-glutamyl phosphate
Followed by: step 3

(3) glutamate-5-semialdehyde dehydrogenase
Equation: L-glutamate-5-phosphate + NADPH + H+ -> L-Glu5S + Pi + NADP+
Location: cytosol
Enzyme or catalyst: LOC112279186, glutamate-5-semialdehyde dehydrogenase (NADP+) activity (EC 1.2.1.41)
Where:
  L-Glu5S = L-glutamic 5-semialdehyde zwitterion
Followed by: step 5
Leads on, in another pathway, to: ornithine aminotransferase

(4) arginase
Equation: L-Arg + H2O -> L-Orn + Urea
Location: cytosol
Enzyme or catalyst: LOC112282873, arginase activity (EC 3.5.3.1)
Where:
  L-Arg = L-argininium(1+)
  L-Orn = L-ornithinium(1+)
Followed by: step 5, step 6
Leads on, in another pathway, to: ornithine carbamoyltransferase; ornithine aminotransferase; Conversion of L-Ornithine to L-citrulline

(5) ornithine aminotransferase (L-glutamate-5-semialdehyde to L-ornithine)
Equation: L-Glu + L-Glu5S -> L-Orn + 2OG
Location: cytosol
Where:
  2OG = 2-oxoglutarate(2-)
Follows, from another pathway: ornithine carbamoyltransferase

(6) ornithine carbamoyltransferase (L-ornithine to L-citrulline)
Equation: L-Orn + CAP -> L-Cit + Pi
Location: cytosol
Where:
  CAP = carbamoyl phosphate(2-)
  L-Cit = L-citrulline zwitterion
Follows, from another pathway: Synthesis of L-Ornithine catalyzed by acetyltransferase; Synthesis of L-Ornithine catalyzed by deacetylase; ornithine aminotransferase

(7) Proline dehydrogenase
Equation: FAD + L-Pro -> FADH2 + 1PYR-5COOH
Location: mitochondrial matrix
Enzyme or catalyst: Homologues of Proline dehydrogenase, proline dehydrogenase activity (EC 1.5.5.2)
Where:
  L-Pro = L-proline zwitterion
  1PYR-5COOH = (S)-1-pyrroline-5-carboxylate
  Homologues of Proline dehydrogenase = any of LOC112282133, LOC112293992, LOC112293951
Leads on, in another pathway, to: 1-pyrroline-5-carboxylate dehydrogenase

Members (11): LOC112273559, LOC112276901, LOC112279186, LOC112282133, LOC112282873, LOC112282879, LOC112285193, LOC112288975, LOC112293951, LOC112293992, Pp3c16_1480

Pathway: Citrulline biosynthesis
Plant Reactome R-PPA-1119495; GO: L-citrulline biosynthetic process (GO:0019240)

Part of: Amino acid biosynthesis